# PTHLH
Organism: Pan troglodytes

Receptors in cell-cell communication lists:
PTH1R: listed by ConnectomeDB2025; inferred from the human pair; PMID 8702701, 9108031
PTH2R: listed by ConnectomeDB2025; inferred from the human pair; PMID 8702701